Glyoxylate cycle in Anoxybacillus pushchinoensis

Class: Carbohydrate metabolism. Proteins placed by automatic annotation (unreviewed entries).

Sub-pathway: (S)-malate from isocitrate
Step 2 of 2: malate synthase (EC 2.3.3.9). Genes: glcB (SAMN05216169_101452, A0A1I0T598)
  glyoxylate + acetyl-CoA + H2O = (S)-malate + CoA + H(+) [RHEA:18181]
